Organism: Petunia axillaris
Source: MapMan bin assignment (PLAZA 5.0)

SP family (51):
Peaxi162Scf00006g00409, Peaxi162Scf00008g00386, Peaxi162Scf00016g00939, Peaxi162Scf00021g02121, Peaxi162Scf00041g01511, Peaxi162Scf00061g00092, Peaxi162Scf00064g00532, Peaxi162Scf00071g00742, Peaxi162Scf00095g00120, Peaxi162Scf00126g01217, Peaxi162Scf00137g00173, Peaxi162Scf00185g00210, Peaxi162Scf00207g01031, Peaxi162Scf00216g00126, Peaxi162Scf00226g00002, Peaxi162Scf00226g00013, Peaxi162Scf00231g00016, Peaxi162Scf00231g00322, Peaxi162Scf00271g00838, Peaxi162Scf00317g00019, Peaxi162Scf00347g00126, Peaxi162Scf00352g00097, Peaxi162Scf00360g00101, Peaxi162Scf00360g00102, Peaxi162Scf00360g00103,
Peaxi162Scf00360g00104, Peaxi162Scf00362g00145, Peaxi162Scf00366g00221, Peaxi162Scf00375g00619, Peaxi162Scf00394g00813, Peaxi162Scf00434g00510, Peaxi162Scf00434g00624, Peaxi162Scf00437g00320, Peaxi162Scf00539g00007, Peaxi162Scf00596g00075, Peaxi162Scf00614g00078, Peaxi162Scf00642g00111, Peaxi162Scf00650g00221, Peaxi162Scf00665g00019, Peaxi162Scf00680g00057, Peaxi162Scf00684g00574, Peaxi162Scf00714g00622, Peaxi162Scf00745g00839, Peaxi162Scf00765g00021, Peaxi162Scf00920g00113, Peaxi162Scf00921g00250, Peaxi162Scf00931g00029, Peaxi162Scf01019g00112, Peaxi162Scf01163g00028, Peaxi162Scf01194g00133,
Peaxi162Scf02133g00017

Nitrate transporter (14):
Peaxi162Scf00515g10013, Peaxi162Scf00080g00095, Peaxi162Scf00029g00238, Peaxi162Scf00115g00038, Peaxi162Scf00115g00029, Peaxi162Scf00115g00047, Peaxi162Scf00029g00215, Peaxi162Scf01159g00002, Peaxi162Scf01159g00004, Peaxi162Scf00115g00028, Peaxi162Scf00311g00312, Peaxi162Scf00115g00014, Peaxi162Scf00115g00006, Peaxi162Scf50378g00001

Organic anion transporter (2):
Peaxi162Scf00152g00725, Peaxi162Scf00299g00232

Iron-regulated metal cation transporter (2):
Peaxi162Scf00264g00861, Peaxi162Scf01061g00122

ATP:ADP antiporter (2):
Peaxi162Scf00015g00521, Peaxi162Scf00034g01115

Molybdate anion transporter (4):
Peaxi162Scf00161g00124, Peaxi162Scf00264g00325, Peaxi162Scf00740g00423, Peaxi162Scf01526g00016

Anion transporter (23):
Peaxi162Scf00009g00519, Peaxi162Scf00009g00526, Peaxi162Scf00016g00067, Peaxi162Scf00042g02616, Peaxi162Scf00056g00132, Peaxi162Scf00086g00125, Peaxi162Scf00088g00049, Peaxi162Scf00089g00236, Peaxi162Scf00145g00033, Peaxi162Scf00145g00061, Peaxi162Scf00145g00081, Peaxi162Scf00157g01313, Peaxi162Scf00176g00161, Peaxi162Scf00311g00133, Peaxi162Scf00311g01311, Peaxi162Scf00331g00086, Peaxi162Scf00332g00222, Peaxi162Scf00362g00832, Peaxi162Scf00390g00527, Peaxi162Scf00420g00555, Peaxi162Scf00722g00043, Peaxi162Scf00722g00044, Peaxi162Scf00907g00120

Transporter (12):
Peaxi162Scf00008g04614, Peaxi162Scf00016g01533, Peaxi162Scf00041g00128, Peaxi162Scf00114g01019, Peaxi162Scf00160g01424, Peaxi162Scf00167g00218, Peaxi162Scf00295g00923, Peaxi162Scf00295g00924, Peaxi162Scf00295g00925, Peaxi162Scf00501g00011, Peaxi162Scf01327g00015, Peaxi162Scf18163g00003

DHA-1 family (16):
Peaxi162Scf00220g00237, Peaxi162Scf00220g00229, Peaxi162Scf00875g00113, Peaxi162Scf00173g00074, Peaxi162Scf00064g00822, Peaxi162Scf00102g01436, Peaxi162Scf00174g00814, Peaxi162Scf01294g00230, Peaxi162Scf00078g01232, Peaxi162Scf00153g00416, Peaxi162Scf00620g00827, Peaxi162Scf00173g00820, Peaxi162Scf00362g00447, Peaxi162Scf00173g00824, Peaxi162Scf00021g00234, Peaxi162Scf00064g00823

OCT family (12):
Peaxi162Scf00474g00017, Peaxi162Scf01366g00022, Peaxi162Scf00038g02654, Peaxi162Scf01366g00023, Peaxi162Scf01365g00033, Peaxi162Scf00423g00074, Peaxi162Scf00474g00008, Peaxi162Scf00286g00441, Peaxi162Scf01347g00143, Peaxi162Scf00119g00917, Peaxi162Scf00000g00814, Peaxi162Scf00006g00191

Sugar transporter (5):
Peaxi162Scf00268g00137, Peaxi162Scf00481g00028, Peaxi162Scf00495g00036, Peaxi162Scf00503g00419, Peaxi162Scf00626g00416

Small transporter (9):
Peaxi162Scf00045g01939, Peaxi162Scf00045g01945, Peaxi162Scf00092g00516, Peaxi162Scf00125g01319, Peaxi162Scf00192g01212, Peaxi162Scf00207g00328, Peaxi162Scf00314g01028, Peaxi162Scf00516g00429, Peaxi162Scf01097g00310

Phosphate transporter (13):
Peaxi162Scf00006g00443, Peaxi162Scf00006g00445, Peaxi162Scf00006g00446, Peaxi162Scf00018g00203, Peaxi162Scf00409g00416, Peaxi162Scf00409g00422, Peaxi162Scf00618g00532, Peaxi162Scf00680g00638, Peaxi162Scf00718g00031, Peaxi162Scf00829g00031, Peaxi162Scf00829g00053, Peaxi162Scf00829g00066, Peaxi162Scf00855g00210

Phosphate transporter (6):
Peaxi162Scf00020g00726, Peaxi162Scf00062g00107, Peaxi162Scf00088g00819, Peaxi162Scf00141g00812, Peaxi162Scf00454g00326, Peaxi162Scf00839g00012

Organic phosphate/glycerol-3-phosphate permease (4):
Peaxi162Scf00108g00220, Peaxi162Scf00190g00910, Peaxi162Scf00241g00221, Peaxi162Scf00304g01311

Anion transporter (88):
Peaxi162Scf00000g00071, Peaxi162Scf00002g00108, Peaxi162Scf00003g03345, Peaxi162Scf00009g00348, Peaxi162Scf00009g00423, Peaxi162Scf00009g00431, Peaxi162Scf00009g04013, Peaxi162Scf00011g00193, Peaxi162Scf00013g00036, Peaxi162Scf00013g03020, Peaxi162Scf00015g00141, Peaxi162Scf00035g00018, Peaxi162Scf00047g02034, Peaxi162Scf00049g01719, Peaxi162Scf00058g00010, Peaxi162Scf00058g00612, Peaxi162Scf00064g00530, Peaxi162Scf00064g01530, Peaxi162Scf00072g00223, Peaxi162Scf00072g00224, Peaxi162Scf00072g00233, Peaxi162Scf00072g10025, Peaxi162Scf00073g00810, Peaxi162Scf00076g00227, Peaxi162Scf00076g00320,
Peaxi162Scf00078g01131, Peaxi162Scf00094g00011, Peaxi162Scf00099g00168, Peaxi162Scf00102g00119, Peaxi162Scf00102g00628, Peaxi162Scf00102g01137, Peaxi162Scf00116g01613, Peaxi162Scf00126g01616, Peaxi162Scf00129g00743, Peaxi162Scf00141g00144, Peaxi162Scf00141g00717, Peaxi162Scf00141g01329, Peaxi162Scf00154g00425, Peaxi162Scf00154g00426, Peaxi162Scf00191g00077, Peaxi162Scf00194g00322, Peaxi162Scf00209g00069, Peaxi162Scf00209g00411, Peaxi162Scf00209g00412, Peaxi162Scf00231g00431, Peaxi162Scf00236g00061, Peaxi162Scf00236g00710, Peaxi162Scf00236g00711, Peaxi162Scf00236g01011, Peaxi162Scf00256g00028,
Peaxi162Scf00271g00732, Peaxi162Scf00284g00023, Peaxi162Scf00299g00813, Peaxi162Scf00299g00859, Peaxi162Scf00312g00053, Peaxi162Scf00319g00015, Peaxi162Scf00382g00218, Peaxi162Scf00389g00039, Peaxi162Scf00389g00422, Peaxi162Scf00403g00007, Peaxi162Scf00415g00520, Peaxi162Scf00421g00416, Peaxi162Scf00421g00523, Peaxi162Scf00421g00525, Peaxi162Scf00432g00082, Peaxi162Scf00574g00118, Peaxi162Scf00602g00062, Peaxi162Scf00655g00328, Peaxi162Scf00665g00014, Peaxi162Scf00670g00025, Peaxi162Scf00689g00516, Peaxi162Scf00794g00009, Peaxi162Scf00794g00015, Peaxi162Scf00794g00026, Peaxi162Scf00794g00027,
Peaxi162Scf00794g00319, Peaxi162Scf00794g00320, Peaxi162Scf00798g00113, Peaxi162Scf00842g00426, Peaxi162Scf00901g00317, Peaxi162Scf00921g00256, Peaxi162Scf00975g00012, Peaxi162Scf01055g00219, Peaxi162Scf01058g00146, Peaxi162Scf01144g00012, Peaxi162Scf01514g00034, Peaxi162Scf01514g00036, Peaxi162Scf66841g00004

MapMan bin: Solute transport > carrier-mediated transport > MFS superfamily
Identifier: 24.2.2
Parent bin: Solute transport > carrier-mediated transport
Child terms with annotated genes: Solute transport > carrier-mediated transport > MFS superfamily > SP family (51); Solute transport > carrier-mediated transport > MFS superfamily > nitrate transporter (NRT2) (14); Solute transport > carrier-mediated transport > MFS superfamily > organic anion transporter (OATP) (2); Solute transport > carrier-mediated transport > MFS superfamily > iron-regulated metal cation transporter (FPN) (2); Solute transport > carrier-mediated transport > MFS superfamily > ATP:ADP antiporter (NTT) (2); Solute transport > carrier-mediated transport > MFS superfamily > molybdate anion transporter (MOT2) (4); Solute transport > carrier-mediated transport > MFS superfamily > anion transporter (Fabaceae-N70) (23); Solute transport > carrier-mediated transport > MFS superfamily > solute transporter (UNE2) (12); Solute transport > carrier-mediated transport > MFS superfamily > DHA-1 family (16); Solute transport > carrier-mediated transport > MFS superfamily > OCT family (12); Solute transport > carrier-mediated transport > MFS superfamily > sugar transporter (SUT/SUC) (5); Solute transport > carrier-mediated transport > MFS superfamily > small solute transporter (BT1) (9); Solute transport > carrier-mediated transport > MFS superfamily > phosphate transporter (PHT1) (13); Solute transport > carrier-mediated transport > MFS superfamily > phosphate transporter (PHT4) (6); Solute transport > carrier-mediated transport > MFS superfamily > organic phosphate/glycerol-3-phosphate permease (G3P) (4); Solute transport > carrier-mediated transport > MFS superfamily > anion transporter (NRT1/PTR) (88)
